One subsystem of EMBL GEMs Geofilum rubicundum JCM 15548, a genome-scale metabolic model of Geofilum rubicundum JCM 15548: 3 reactions and 2 genes.
The model file names no subsystems; reactions are grouped by the subsystem or pathway that their identifiers have in BiGG, VMH, KEGG or MetaCyc, so a group may be only a fragment of its pathway.

reaction | equation | compartment | EC | gene rule | PMID
Glycine C acetyltransferase  irreversible | L-2-Amino-3-oxobutanoate + CoA → Acetyl-CoA + Glycine | cytosol | 2.3.1.37 | WP_062124215.1 | -
L-allo-Threonine Aldolase | L-Allo-threonine → Acetaldehyde + Glycine | cytosol | 4.1.2.5 | WP_062127748.1 | -
Threonine aldolase | L-Threonine → Acetaldehyde + Glycine | cytosol | 4.1.2.5 | WP_062127748.1 | -

Genes: WP_062124215.1, WP_062127748.1

Subsystem: Glycine, serine, alanine, and threonine metabolism